7-cyano-7-deazaguanine biosynthesis in Natrialba asiatica DSM 12278

Class: Purine metabolism. Proteins placed by automatic annotation (unreviewed entries).

Member: 7-carboxy-7-deazaguanine synthase (EC 4.3.99.3). Genes: queE (C481_13674, M0ARQ7)
  6-carboxy-5,6,7,8-tetrahydropterin + H(+) = 7-carboxy-7-carbaguanine + NH4(+) [RHEA:27974]
Member: 7-cyano-7-deazaguanine synthase (EC 6.3.4.20). Genes: queC (C481_13679, M0ANH1)
  7-carboxy-7-carbaguanine + NH4(+) + 2 ATP = 7-cyano-7-carbaguanine + 2 AMP + 2 diphosphate + 2 H(+) [RHEA:27982]
